Organism: Andreprevotia lacus DSM 23236. Proteins placed by automatic annotation (unreviewed entries).

Sub-pathway: CoA from (R)-pantothenate
Step 1 of 5: pantothenate kinase (EC 2.7.1.33). Genes: coaX (SAMN02745857_03331, A0A1W1XXI9)
  (R)-pantothenate + ATP = (R)-4'-phosphopantothenate + ADP + H(+) [RHEA:16373]
Step 3 of 5: phosphopantothenoylcysteine decarboxylase (EC 4.1.1.36); phosphopantothenate--cysteine ligase (CTP) (EC 6.3.2.5). Genes: coaBC (SAMN02745857_03210, A0A1W1XWU8)
  N-[(R)-4-phosphopantothenoyl]-L-cysteine + H(+) = (R)-4'-phosphopantetheine + CO2 [RHEA:16793]
  (R)-4'-phosphopantothenate + L-cysteine + CTP = N-[(R)-4-phosphopantothenoyl]-L-cysteine + CMP + diphosphate + H(+) [RHEA:19397]
Step 4 of 5: pantetheine-phosphate adenylyltransferase (EC 2.7.7.3). Genes: coaD (SAMN02745857_03422, A0A1W1XXZ6)
  (R)-4'-phosphopantetheine + ATP + H(+) = 3'-dephospho-CoA + diphosphate [RHEA:19801]
Step 5 of 5: dephospho-CoA kinase (EC 2.7.1.24). Genes: coaE (SAMN02745857_00036, A0A1W1WVY2)
  3'-dephospho-CoA + ATP = ADP + CoA + H(+) [RHEA:18245]

Pathway: coenzyme A biosynthesis (cofactor biosynthesis) in Andreprevotia lacus DSM 23236.
